# Monobactam biosynthesis - Methylophaga frappieri
KEGG pathway mec00261
Organism: Methylophaga frappieri (Prokaryotes > Bacteria > other Gammaproteobacteria > Methylophaga)
Projected from a reference pathway through KEGG orthologs, so not all of it need apply to this organism.
Only part of this genome's gene assignments is listed here.
Class: Metabolism > Biosynthesis of other secondary metabolites

Reactions
  L-Aspartate => 4-Phospho-L-aspartate. ATP + L-Aspartate <=> ADP + 4-Phospho-L-aspartate (R00480, EC 2.7.2.4). Catalysed by aspartate kinase: Q7C_223, Q7C_342.
  Sulfate => Adenylyl sulfate. ATP + Sulfate <=> Diphosphate + Adenylyl sulfate (R00529, EC 2.7.7.4). Catalysed by sulfate adenylyltransferase subunit 1: Q7C_908; sulfate adenylyltransferase subunit 2: Q7C_909.
  Pyruvate + L-Aspartate 4-semialdehyde => (2S,4S)-4-Hydroxy-2,3,4,5-tetrahydrodipicolinate. L-Aspartate 4-semialdehyde + Pyruvate <=> (2S,4S)-4-Hydroxy-2,3,4,5-tetrahydrodipicolinate + H2O (R10147, EC 4.3.3.7). Catalysed by 4-hydroxy-tetrahydrodipicolinate synthase: Q7C_2626.
  (2S,4S)-4-Hydroxy-2,3,4,5-tetrahydrodipicolinate => 2,3,4,5-Tetrahydrodipicolinate. 2,3,4,5-Tetrahydrodipicolinate + NAD+ + H2O <=> (2S,4S)-4-Hydroxy-2,3,4,5-tetrahydrodipicolinate + NADH + H+ (R04198, EC 1.17.1.8). Catalysed by 4-hydroxy-tetrahydrodipicolinate reductase: Q7C_2146.
  (2S,4S)-4-Hydroxy-2,3,4,5-tetrahydrodipicolinate => 2,3,4,5-Tetrahydrodipicolinate. 2,3,4,5-Tetrahydrodipicolinate + NADP+ + H2O <=> (2S,4S)-4-Hydroxy-2,3,4,5-tetrahydrodipicolinate + NADPH + H+ (R04199, EC 1.17.1.8). Catalysed by 4-hydroxy-tetrahydrodipicolinate reductase: Q7C_2146.

Other genes on the map
  Q7C_2522: Aspartate-semialdehyde dehydrogenase [K00133; EC 1.2.1.11]
